Organism: Alkalitalea saponilacus SCBZ-SP2, genome GCF_002201795.1 (Bacteroidota); 21 of 21 orthologous groups of one pathway present.

- RpsA, Ribosomal protein S1 (COG0539): CDL62_RS17460 (WP_079557890.1, 628 aa)
- RpsB, Ribosomal protein S2 (COG0052): CDL62_RS09090 (WP_079558726.1, 284 aa)
- RpsC, Ribosomal protein S3 (COG0092): CDL62_RS04610 (WP_079558283.1, 239 aa)
- RpsD, Ribosomal protein S4 or related protein (COG0522): CDL62_RS04510 (WP_079558301.1, 201 aa)
- RpsE, Ribosomal protein S5 (COG0098): CDL62_RS04555 (WP_079558293.1, 172 aa)
- RpsF, Ribosomal protein S6 (COG0360): CDL62_RS00040 (WP_079558752.1, 115 aa)
- RpsG, Ribosomal protein S7 (COG0049): CDL62_RS04655 (WP_079558274.1, 158 aa)
- RpsH, Ribosomal protein S8 (COG0096): CDL62_RS04570 (WP_079558290.1, 131 aa)
- RpsI, Ribosomal protein S9 (COG0103): CDL62_RS09095 (WP_079558727.1, 128 aa)
- RpsJ, Ribosomal protein S10 (COG0051): CDL62_RS04645 (WP_079558276.1, 101 aa)
- RpsK, Ribosomal protein S11 (COG0100): CDL62_RS04515 (WP_079558300.1, 129 aa)
- RpsL, Ribosomal protein S12 (COG0048): CDL62_RS04660 (WP_079558273.1, 125 aa)
- RpsM, Ribosomal protein S13 (COG0099): CDL62_RS04520 (WP_079558299.1, 125 aa)
- RpsN, Ribosomal protein S14 (COG0199): CDL62_RS04575 (WP_079558289.1, 89 aa)
- RpsO, Ribosomal protein S15P/S13E (COG0184): CDL62_RS02300 (WP_079557140.1, 89 aa)
- RpsP, Ribosomal protein S16 (COG0228): CDL62_RS07465 (WP_079557109.1, 193 aa)
- RpsQ, Ribosomal protein S17 (COG0186): CDL62_RS04595 (WP_079558285.1, 85 aa)
- RpsR, Ribosomal protein S18 (COG0238): CDL62_RS00035 (WP_079558751.1, 89 aa)
- RpsS, Ribosomal protein S19 (COG0185): CDL62_RS04620 (WP_079558281.1, 89 aa)
- RpsT, Ribosomal protein S20 (COG0268): CDL62_RS09310 (WP_079558249.1, 84 aa)
- RpsU, Ribosomal protein S21 (COG0828): CDL62_RS11880 (WP_079556524.1, 63 aa)

Pathway or system: Ribosome 30S subunit.
